Organism: Xenopus tropicalis

Inferred computationally, by protein orthology, from the curated human pathway; names of forms and residue numbers follow that pathway's proteins.

Steps, following the curated links (steps without a link are placed after those that make their inputs):

Step 1. Unwinding DNA for the nascent transcript
Equation: pol II transcription complex + NTP(4-) => pol II transcription complex + PPi
Compartment: nucleoplasm
Catalysed by: TFIIH, 3'-5' DNA helicase activity (active unit: ERCC3) (EC 5.6.2.4)
Where:
  pol II transcription complex = complex of GTF2B, TFIIE, TFIIH, RNA Polymerase II (unphosphorylated):TFIIF complex, TFIID, TFIIA, template DNA with first transcript dinucleotide, opened to +8 position
  TFIIE = complex of GTF2E1, GTF2E2
  TFIIH = complex of CAK, ERCC3, Ghost homologue of GTF2H3, ERCC2, GTF2H1, GTF2H2, GTF2H4, GTF2H5
  CAK = complex of MNAT1, CDK7, CCNH
  RNA Polymerase II (unphosphorylated):TFIIF complex = complex of RNA Polymerase II holoenzyme complex (unphosphorylated), TFIIF
  RNA Polymerase II holoenzyme complex (unphosphorylated) = complex of POLR2J, Ghost homologue of POLR2L, POLR2I, POLR2B, Ghost homologue of POLR2G, POLR2F, Ghost homologue of POLR2A, POLR2H, POLR2D, POLR2C, POLR2K, POLR2E
  TFIIF = complex of GTF2F2, GTF2F1
  TFIID = complex of TAF8, Ghost homologue of TAF6, taf9b, TAF5, TAF4, TAF3, Ghost homologue of TBP, TAF10, TAF11, TAF2, TAF7 (taf7L), TAF13, Ghost homologue of TAF4B, TAF12, TAF9B, Ghost homologue of TAF15, TAF1
  TFIIA = complex of Ghost homologue of GTF2A1(275-376), Ghost homologue of GTF2A1(1-274), GTF2A2
  NTP(4-) = nucleoside 5'-triphoshate(4-)
Evidence (PubMed): 11784853, 8465201, 9405375
Follows, from another pathway: Newly Formed Phosphodiester Bond Stabilized and PPi Released
Leads to: step 2

Step 2. Unwinding of DNA for the Nascent Transcript: Second Transition
Equation: ATP + pol II transcription complex containing 3 Nucleotide long transcript => PPi + pol II transcription complex containing 3 Nucleotide long transcript + AMP
Compartment: nucleoplasm
Catalysed by: TFIIH, 3'-5' DNA helicase activity (active unit: ERCC3) (EC 5.6.2.4)
Where:
  pol II transcription complex containing 3 Nucleotide long transcript = complex of GTF2B, TFIIE, TFIIH, template DNA:3 nucleotide transcript hybrid, RNA Polymerase II (unphosphorylated):TFIIF complex, TFIID, TFIIA
Evidence (PubMed): 11784853, 8465201, 9405375
Leads to: step 3

Step 3. Addition of the fourth nucleotide on the Nascent Transcript: Second Transition
Equation: pol II transcription complex containing 3 Nucleotide long transcript + NTP(4-) => GTF2B + PPi + pol II transcription complex containing 4 nucleotide long transcript
Compartment: nucleoplasm
Catalysed by: RNA Polymerase II (unphosphorylated):TFIIF complex, DNA-directed RNA polymerase activity (active unit: RNA Polymerase II holoenzyme complex (unphosphorylated)) (EC 2.7.7.6)
Where:
  pol II transcription complex containing 4 nucleotide long transcript = complex of TFIIE, TFIIH, template DNA:4 nucleotide transcript hybrid, RNA Polymerase II (unphosphorylated):TFIIF complex, TFIID, TFIIA
Evidence (PubMed): 11784853, 9405375

Step 4. Addition of the third nucleotide on the nascent transcript
Equation: pol II transcription complex + NTP(4-) => PPi + pol II transcription complex containing 3 Nucleotide long transcript
Compartment: nucleoplasm
Catalysed by: RNA Polymerase II (unphosphorylated):TFIIF complex, DNA-directed RNA polymerase activity (active unit: RNA Polymerase II holoenzyme complex (unphosphorylated)) (EC 2.7.7.6)
Evidence (PubMed): 11784853, 9405375
Follows, from another pathway: Newly Formed Phosphodiester Bond Stabilized and PPi Released

Step 5. Addition of nucleotides 10 and 11 on the growing transcript: Third Transition
Equation: pol II transcription complex containing 9 nucleotide long transcript + 2 NTP(4-) => 2 PPi + pol II transcription complex containing 11 nucleotide long transcript
Compartment: nucleoplasm
Catalysed by: RNA Polymerase II (unphosphorylated):TFIIF complex, DNA-directed RNA polymerase activity (active unit: RNA Polymerase II holoenzyme complex (unphosphorylated)) (EC 2.7.7.6)
Where:
  pol II transcription complex containing 9 nucleotide long transcript = complex of TFIIH, RNA Polymerase II (unphosphorylated):TFIIF complex, template DNA:9 nucleotide transcript hybrid
  pol II transcription complex containing 11 nucleotide long transcript = complex of TFIIH, RNA Polymerase II (unphosphorylated):TFIIF complex, template DNA:11 nucleotide transcript hybrid
Evidence (PubMed): 7601352, 9405375
Leads to: step 6

Step 6. Addition of nucleotides between position +11 and +30
Equation: NTP(4-) + pol II transcription complex containing 11 nucleotide long transcript => PPi + Pol II transcription complex containing extruded transcript to +30
Compartment: nucleoplasm
Catalysed by: RNA Polymerase II (unphosphorylated):TFIIF complex, DNA-directed RNA polymerase activity (active unit: RNA Polymerase II holoenzyme complex (unphosphorylated)) (EC 2.7.7.6)
Where:
  Pol II transcription complex containing extruded transcript to +30 = complex of TFIIH, RNA Polymerase II (unphosphorylated):TFIIF complex, template DNA:30 nt transcript hybrid
Evidence (PubMed): 11433015, 9353262, 7601352, 11486021
Leads on, in another pathway, to: Extrusion of 5'-end of 30 nt long transcript through the pore in Pol II complex

Genes (36): ccnh, cdk7, ercc2, ercc3, gtf2a2, gtf2b, gtf2e1, gtf2e2, gtf2f1, gtf2f2, gtf2h1, gtf2h2, gtf2h4, gtf2h5, mnat1, polr2b, polr2c, polr2d, polr2e, polr2f, polr2h, polr2i, polr2j, polr2k, taf1, taf10, taf11, taf12, taf13, taf2, taf3, taf4, taf5, taf7L, taf8, taf9b

These steps make up the pathway: RNA Polymerase II Promoter Escape
Reactome R-XTR-73776; GO: transcription elongation by RNA polymerase II (GO:0006368)

Parent pathway: RNA Polymerase II Transcription Initiation And Promoter Clearance

Evidence (PubMed): 9405375